7,8-dihydroneopterin triphosphate biosynthesis in Veillonella denticariosi JCM 15641

Class: Cofactor biosynthesis. Proteins placed by automatic annotation (unreviewed entries).

Sub-pathway: 7,8-dihydroneopterin triphosphate from GTP
Step 1 of 1: GTP cyclohydrolase I (EC 3.5.4.16). Genes: folE (VEHSUH05_08345, A0A2S7Z7U7), folE (VEHSUH05_05160, A0A2S7Z8H4)
  GTP + H2O = 7,8-dihydroneopterin 3'-triphosphate + formate + H(+) [RHEA:17473]
